# RNA processing > pre-mRNA splicing > spliceosome assembly and disassembly > Intron-Lariat Spliceosome (ILS) complex > helicase component Prp43

Organism: Brassica rapa
Source: MapMan bin assignment (PLAZA 5.0)

Genes assigned to this bin (3):
- BraA09t40843Z
- BraA03t11805Z
- BraA07t30514Z

Identifier: 16.2.7.3.3
Parent bin: RNA processing > pre-mRNA splicing > spliceosome assembly and disassembly > Intron-Lariat Spliceosome (ILS) complex
